Organism: Niallia endozanthoxylica. Proteins placed by automatic annotation (unreviewed entries).

Sub-pathway: heme A from heme O
Step 1 of 1: heme a synthase (EC 1.17.99.9). Genes: ctaA (F4V44_08980, A0A5J5HUF0)
  Fe(II)-heme o + 2 A + H2O = Fe(II)-heme a + 2 AH2 [RHEA:63388]

Pathway: heme A biosynthesis (porphyrin-containing compound metabolism) in Niallia endozanthoxylica.
